Organism: Vagococcus fessus. Proteins placed by automatic annotation (unreviewed entries).

Member: acyl phosphate:glycerol-3-phosphate acyltransferase (EC 2.3.1.275). Genes: plsY (CBF31_02010, A0A430AC78)
  an acyl phosphate + sn-glycerol 3-phosphate = a 1-acyl-sn-glycero-3-phosphate + phosphate [RHEA:34075]
Member: phosphate acyltransferase (EC 2.3.1.274). Genes: plsX (CBF31_10650, A0A430A4L4)
  a fatty acyl-[ACP] + phosphate = an acyl phosphate + holo-[ACP] [RHEA:42292]

Pathway: phospholipid metabolism (lipid metabolism) in Vagococcus fessus.
